superpathway of L-lysine, L-threonine and L-methionine biosynthesis II

Organism: Rosa chinensis
Source: RchinensisCyc enzyme list, placed on PMN pathways by enzyme name (computationally predicted pathway/genome database)

Identifier: PWY-724
Pathway class: Amino Acid Biosynthesis
Sub-pathways: L-lysine biosynthesis VI; L-homoserine biosynthesis; L-methionine biosynthesis II (plants); L-threonine biosynthesis
Evidence in the reference record: computational

Summary (from the reference record of this pathway):
Summary from MetaCyc: Unlike the microbial aspartate superpathway where O-succinyl-homoserine is the intermediate for methionine biosynthesis from homoserine whereas O-phospho-homoserine is the intermediate for threonine biosynthesis (see superpathway of L-lysine, L-threonine and L-methionine biosynthesis I), plants utilize O-phospho-homoserine for the synthesis of both methionine and threonine. Thus in the plant aspartate superpathway O-phospho-homoserine is the branching point for methione and threonine biosynthesis, whereas in the microbial super pathway homoserine is the branching point.

Reactions in order:
[L-homoserine biosynthesis]
1. L-aspartate + ATP => L-aspartyl-4-phosphate + ADP (EC 2.7.2.4; ASPARTATEKIN-RXN)
   enzyme: aspartate kinase, encoded by RcHm_v2.0_Chr2g0176441, RcHm_v2.0_Chr7g0214601, RcHm_v2.0_Chr6g0251231, RcHm_v2.0_Chr2g0145991, RcHm_v2.0_Chr4g0429031, RcHm_v2.0_Chr2g0111741, RcHm_v2.0_Chr5g0044041
2. L-aspartyl-4-phosphate + NADPH + H+ <=> L-aspartate 4-semialdehyde + phosphate + NADP+ (EC 1.2.1.11; ASPARTATE-SEMIALDEHYDE-DEHYDROGENASE-RXN)
   enzyme: aspartate-semialdehyde dehydrogenase, encoded by RcHm_v2.0_Chr4g0442761, RcHm_v2.0_Chr2g0166251
3. L-aspartate 4-semialdehyde + NAD(P)H + H+ => L-homoserine + NAD(P)+ (EC 1.1.1.3; HOMOSERDEHYDROG-RXN)
   enzyme: homoserine dehydrogenase, encoded by RcHm_v2.0_Chr5g0049661, RcHm_v2.0_Chr6g0251231
[L-methionine biosynthesis II (plants)]
4. L-homoserine + ATP => H+ + O-phospho-L-homoserine + ADP (EC 2.7.1.39; HOMOSERKIN-RXN)
   enzyme: homoserine kinase, encoded by RcHm_v2.0_Chr6g0280961
5. L-cysteine + O-phospho-L-homoserine => L-cystathionine + phosphate (EC 2.5.1.48; CYSPH-RXN)
   no enzyme is linked to this step in the database
6. L-cystathionine => 2-aminoprop-2-enoate + L-homocysteine (EC 4.4.1.8; RXN-15131)
   no enzyme is linked to this step in the database
7. 2-aminoprop-2-enoate => 2-iminopropanoate (RXN-15124; spontaneous)
8. 2-iminopropanoate + H2O => pyruvate + ammonium (EC 3.5.99.10; RXN-15127; spontaneous)
   enzyme: 2-iminopropanoate deaminase, encoded by RcHm_v2.0_Chr5g0039481, RcHm_v2.0_Chr5g0039491
9. 5-methyltetrahydropteroyl tri-L-glutamate + L-homocysteine => tetrahydropteroyl tri-L-glutamate + L-methionine (EC 2.1.1.14; HOMOCYSMET-RXN)
   enzyme: cobalamin-independent homocysteine transmethylase, encoded by RcHm_v2.0_Chr5g0049641, RcHm_v2.0_Chr7g0189221, RcHm_v2.0_Chr3g0496511
   follows step 6
[L-lysine biosynthesis VI]
10. pyruvate + L-aspartate 4-semialdehyde => (2S,4S)-4-hydroxy-2,3,4,5-tetrahydrodipicolinate + H2O + H+ (EC 4.3.3.7; DIHYDRODIPICSYN-RXN)
   enzyme: 4-hydroxy-tetrahydrodipicolinate synthase, encoded by RcHm_v2.0_Chr1g0350811
   follows step 2
11. (2S,4S)-4-hydroxy-2,3,4,5-tetrahydrodipicolinate + NAD(P)H + H+ => (S)-2,3,4,5-tetrahydrodipicolinate + NAD(P)+ + H2O (EC 1.17.1.8; RXN-14014)
   enzyme: 4-hydroxy-tetrahydrodipicolinate reductase, encoded by RcHm_v2.0_Chr1g0376731, RcHm_v2.0_Chr1g0376771, RcHm_v2.0_Chr2g0084421, RcHm_v2.0_Chr2g0126841
12. (S)-2,3,4,5-tetrahydrodipicolinate + L-glutamate + H2O + H+ <=> L,L-diaminopimelate + 2-oxoglutarate (EC 2.6.1.83; RXN-7737)
   enzyme: L,L-diaminopimelate aminotransferase, encoded by RcHm_v2.0_Chr7g0226031, RcHm_v2.0_Chr6g0247121, RcHm_v2.0_Chr7g0240251
13. L,L-diaminopimelate => meso-diaminopimelate (EC 5.1.1.7; DIAMINOPIMEPIM-RXN)
   enzyme: diaminopimelate epimerase, encoded by RcHm_v2.0_Chr3g0467571, RcHm_v2.0_Chr6g0244381
14. meso-diaminopimelate + H+ => L-lysine + CO2 (EC 4.1.1.20; DIAMINOPIMDECARB-RXN)
   enzyme: diaminopimelate decarboxylase, encoded by RcHm_v2.0_Chr6g0265651
[L-threonine biosynthesis]
15. O-phospho-L-homoserine + H2O => phosphate + L-threonine (EC 4.2.3.1; THRESYN-RXN)
   enzyme: threonine synthase, encoded by RcHm_v2.0_Chr2g0094161, RcHm_v2.0_Chr2g0144621, RcHm_v2.0_Chr1g0356311
   follows step 4

Genes (30): RcHm_v2.0_Chr2g0176441, RcHm_v2.0_Chr7g0214601, RcHm_v2.0_Chr6g0251231, RcHm_v2.0_Chr2g0145991, RcHm_v2.0_Chr4g0429031, RcHm_v2.0_Chr2g0111741, RcHm_v2.0_Chr5g0044041, RcHm_v2.0_Chr4g0442761, RcHm_v2.0_Chr2g0166251, RcHm_v2.0_Chr5g0049661, RcHm_v2.0_Chr6g0280961, RcHm_v2.0_Chr5g0039481, RcHm_v2.0_Chr5g0039491, RcHm_v2.0_Chr5g0049641, RcHm_v2.0_Chr7g0189221, RcHm_v2.0_Chr3g0496511, RcHm_v2.0_Chr1g0350811, RcHm_v2.0_Chr1g0376731, RcHm_v2.0_Chr1g0376771, RcHm_v2.0_Chr2g0084421, RcHm_v2.0_Chr2g0126841, RcHm_v2.0_Chr7g0226031, RcHm_v2.0_Chr6g0247121, RcHm_v2.0_Chr7g0240251, RcHm_v2.0_Chr3g0467571, RcHm_v2.0_Chr6g0244381, RcHm_v2.0_Chr6g0265651, RcHm_v2.0_Chr2g0094161, RcHm_v2.0_Chr2g0144621, RcHm_v2.0_Chr1g0356311
